XMP biosynthesis via de novo pathway in Thiocapsa roseopersicina

Class: Purine metabolism. Proteins placed by automatic annotation (unreviewed entries).

Sub-pathway: XMP from IMP
Step 1 of 1: IMP dehydrogenase (EC 1.1.1.205). Genes: guaB (SAMN05421783_1114, A0A1H2XKE7)
  IMP + NAD(+) + H2O = XMP + NADH + H(+) [RHEA:11708]
